Carbohydrate-active enzymes of one genome, by CAZy family (locus or protein name [GenBank protein]).
Glycoside Hydrolases (GH) in 33 proteins; GlycosylTransferases (GT) in 48 proteins; Carbohydrate Esterases (CE) in 13 proteins; Auxiliary Activitys (AA) in 3 proteins; Carbohydrate-Binding Modules (CBM) in 18 proteins

GH1 (1): DA68_14865 [ANE86889.1]
GH4 (1): DA68_21945 [ANE88229.1]
GH5 (1): DA68_13320 [ANE86586.1]
GH8 (1): DA68_09345 [ANE85832.1]
GH13 (5): DA68_02545 [ANE84537.1]; DA68_13065 [ANE86538.1]; DA68_25440 [ANE88827.1]; DA68_16150 [ANE87136.1]; DA68_26500 [ANE89015.1]
GH18 (1): DA68_14690 [ANE86854.1]
GH18+CBM2 (1): DA68_25510 [ANE88841.1]
GH18+CBM5 (1): DA68_27065 [ANE89344.1]
GH18+CE4+GT2 (1): DA68_12785 [ANE86486.1]
GH23 (3): DA68_08550 [ANE85684.1]; DA68_27395 [ANE89407.1]; DA68_04955 [ANE85003.1]
GH25 (3): DA68_07675 [ANE85515.1]; DA68_12865 [ANE86500.1]; DA68_14500 [ANE86816.1]
GH32 (1): DA68_00550 [ANE84154.1]
GH73 (2): DA68_01195 [ANE84279.1]; DA68_08565 [ANE85687.1]
GH113 (1): DA68_12075 [ANE86351.1]
GH126 (1): DA68_22005 [ANE88241.1]
GH170 (3): DA68_00880 [ANE84219.1]; DA68_00705 [ANE84184.1]; DA68_00735 [ANE84190.1]
GHnc (1): DA68_06100 [ANE85222.1]
GT1 (3): DA68_09925 [ANE85944.1]; DA68_06595 [ANE85312.1]; DA68_09175 [ANE85799.1]
GT2 (8): DA68_12800 [ANE86489.1]; DA68_23065 [ANE88444.1]; DA68_02770 [ANE89053.1]; DA68_22080 [ANE88256.1]; DA68_07475 [ANE85477.1]; DA68_02790 [ANE84584.1]; DA68_04600 [ANE84934.1]; DA68_23050 [ANE88441.1]
GT2+GT2 (6): DA68_05970 [ANE85197.1]; DA68_10945 [ANE86141.1]; DA68_10955 [ANE89095.1]; DA68_10965 [ANE86143.1]; DA68_25790 [ANE88896.1]; DA68_25805 [ANE89181.1]
GT4 (8): DA68_04605 [ANE84935.1]; DA68_19755 [ANE87832.1]; DA68_22270 [ANE89161.1]; DA68_22235 (fragment) [ANE89160.1]; DA68_22250 [ANE88289.1]; DA68_04330 [ANE84884.1]; DA68_22245 [ANE88288.1]; DA68_23015 [ANE88434.1]
GT4+GT2 (1): DA68_24945 [ANE88737.1]
GT5 (1): DA68_20280 [ANE89147.1]
GT26 (2): DA68_10285 [ANE86012.1]; DA68_23010 [ANE88433.1]
GT28 (4): DA68_14810 [ANE86878.1]; DA68_17325 [ANE87363.1]; DA68_25825 [ANE88902.1]; DA68_15620 [ANE89123.1]
GT35 (1): DA68_20275 [ANE87936.1]
GT51 (6): DA68_03935 [ANE84808.1]; DA68_07735 [ANE85527.1]; DA68_22790 [ANE88389.1]; DA68_26065 [ANE88931.1]; DA68_02125 [ANE84456.1]; DA68_04400 [ANE84898.1]
GT119 (4): DA68_15625 [ANE87037.1]; DA68_15810 [ANE87071.1]; DA68_08660 [ANE85705.1]; DA68_16865 [ANE87276.1]
GT122 (1): DA68_22240 [ANE88287.1]
GTnc+GTnc (1): DA68_13260 [ANE86575.1]
CE4 (10): DA68_10610 [ANE86076.1]; DA68_24215 [ANE88638.1]; DA68_11770 [ANE86297.1]; DA68_14200 [ANE89121.1]; DA68_05505 [ANE85105.1]; DA68_21920 [ANE88224.1]; DA68_06060 [ANE85215.1]; DA68_25705 [ANE88879.1]; DA68_15090 [ANE86932.1]; DA68_06125 [ANE85225.1]
CE9 (1): DA68_16355 [ANE89131.1]
CE14 (1): DA68_04325 [ANE84883.1]
AA10 (1): DA68_10055 [ANE85969.1]
AA10+CBM5 (2): DA68_13225 [ANE86568.1]; DA68_09920 [ANE85943.1]
CBM5 (1): DA68_13315 [ANE86585.1]
CBM34+GH13 (1): DA68_16145 [ANE87135.1]
CBM41+CBM48+GH13 (1): DA68_09615 [ANE85886.1]
CBM48+GH13 (1): DA68_20295 [ANE87939.1]
CBM50 (4): DA68_18165 [ANE87528.1]; DA68_18330 [ANE87560.1]; DA68_04090 [ANE84838.1]; DA68_04055 [ANE84831.1]
CBM50+CBM50 (1): DA68_14880 [ANE86892.1]
CBM50+CBM50+GH18 (1): DA68_14150 [ANE86749.1]
CBM68+CBM48+GH13 (1): DA68_19470 [ANE87778.1]
CBM92 (1): DA68_13305 [ANE86583.1]

Name of this entry: Bacillus cereus A1.